Organism: Rattus norvegicus (translated from human by orthology)
Evidence: text mining, prediction, high-throughput screens or automatic expansion of pathway diagrams; not curated as such by hand

Text-mined or predicted regulation:
Transcription factors without a cited paper, each regulates transcription of [this gene product]: Brf2 [ReMap, DoRothEA confidence D]

Target: Meikin
Identifier: D3ZAX6